RNA polymerase in Silicimonas algicola KC90

Genome GCF_003970735.1 (Alphaproteobacteria); 7 of 16 orthologous groups present.

- RpoA, DNA-directed RNA polymerase, alpha subunit/40 kD subunit (COG0202): EF888_RS20145 (WP_109760352.1, 338 aa)
- RpoB, DNA-directed RNA polymerase, beta subunit/140 kD subunit (COG0085): EF888_RS20335 (WP_109759038.1, 1385 aa)
- RpoC, DNA-directed RNA polymerase, beta' subunit/160 kD subunit (COG0086): EF888_RS20330 (WP_109759037.1, 1412 aa)
- RpoD, DNA-directed RNA polymerase, sigma subunit (sigma70/sigma32) (COG0568): EF888_RS03150 (WP_109757411.1, 290 aa), EF888_RS05095 (WP_109757752.1, 298 aa), EF888_RS06340 (WP_109760297.1, 659 aa)
- RpoE, DNA-directed RNA polymerase specialized sigma subunit, sigma24 family (COG1595): EF888_RS04835 (WP_109757969.1, 177 aa), EF888_RS06830 (WP_109760307.1, 172 aa), EF888_RS09700 (WP_109758810.1, 182 aa), EF888_RS09765 (WP_109758823.1, 185 aa), EF888_RS10760 (WP_164721648.1, 170 aa), EF888_RS12680 (WP_109758245.1, 180 aa), EF888_RS17090 (WP_109759649.1, 163 aa), EF888_RS19690 (WP_109760437.1, 201 aa)
- RpoZ, DNA-directed RNA polymerase, subunit K/omega (COG1758): EF888_RS00570 (WP_109760651.1, 117 aa)
- RPB9, DNA-directed RNA polymerase, subunit M/Transcription elongation factor TFIIS (COG1594): EF888_RS03685 (WP_109757505.1, 373 aa)
Not found in this genome: RpoE (COG3343), RpoEps (COG5503), RpoF (COG1460), RpoN (COG1508), FliA (COG1191), RPB5 (COG2012), RPB7 (COG1095), RPB11 (COG1761), RPC10 (COG1996)
